EMBL GEMs Methylobacillus glycogenes JCM 2850: Alanine and Aspartate Metabolism
Organism: Methylobacillus glycogenes JCM 2850
4 reactions and 5 genes.
The model file names no subsystems; reactions are grouped by the subsystem or pathway that their identifiers have in BiGG, VMH, KEGG or MetaCyc, so a group may be only a fragment of its pathway.

- L-Alanine <=> D-Alanine in the cytosol. Alanine racemase (EC 5.1.1.1), encoded by WP_025869800.1.
- 2-Oxoglutarate + L-Alanine <=> L-Glutamate + Pyruvate in the cytosol. L-alanine transaminase (EC 2.6.1.2), encoded by WP_025869558.1.
- 2-Oxoglutarate + L-Aspartate <=> L-Glutamate + Oxaloacetate in the cytosol. Aspartate transaminase (EC 2.6.1.1), encoded by WP_025869558.1 or WP_025869813.1 or WP_051525466.1.
- 4-Phospho-L-aspartate + H+ + Nicotinamide adenine dinucleotide phosphate - reduced => L-Aspartate 4-semialdehyde + Nicotinamide adenine dinucleotide phosphate + Phosphate in the cytosol. Aspartate semialdehyde dehydrogenase  irreversible (EC 1.2.1.11), encoded by WP_025869584.1.